# Andreesenella acetica DSM 1496

Carbohydrate-active enzymes of this genome, by CAZy family (locus or protein name [GenBank protein]).
Taxonomy ID: 84022
Lineage: cellular organisms; Bacteria; Bacillati; Bacillota; Clostridia; Peptostreptococcales; Natronincolaceae; Andreesenella
Glycoside Hydrolases (GH) in 11 proteins; GlycosylTransferases (GT) in 28 proteins; Polysaccharide Lyases (PL) in 1 proteins; Carbohydrate Esterases (CE) in 6 proteins; Auxiliary Activitys (AA) in 1 proteins; Carbohydrate-Binding Modules (CBM) in 11 proteins

GH3
  CACET_c10120 [AKL94515.1]
GH18
  CACET_c25510 [AKL95996.1]
  CACET_c05100 [AKL94020.1]
GH23
  CACET_c14610 [AKL94923.1]
  CACET_c16250 (YjbJ) [AKL95074.1]
GH26
  CACET_c06660 (CelH) [AKL94176.1]
GH77
  CACET_c33890 (MalQ) [AKL96832.1]
GT2
  CACET_c34760 [AKL96919.1]
  CACET_c01690 (fragment) [AKL93685.1]
  CACET_c17710 [AKL95219.1]
  CACET_c18680 [AKL95316.1]
  CACET_c02600 [AKL93776.1]
  CACET_c37830 [AKL97211.1]
  CACET_c01720 (fragment) [AKL93688.1]
  CACET_c17780 [AKL95226.1]
GT4
  CACET_c22570 [AKL95703.1]
  CACET_c17660 [AKL95214.1]
  CACET_c01420 [AKL93660.1]
  CACET_c01390 [AKL93657.1]
  CACET_c01430 [AKL93661.1]
GT5
  CACET_c33800 (GlgA) [AKL96823.1]
GT26
  CACET_c33140 (TagA) [AKL96758.1]
GT28
  CACET_c21790 (MurG) [AKL95625.1]
  CACET_c05540 (fragment) [AKL94064.1]
GT35
  CACET_c33790 (GlgP) [AKL96822.1]
GT51
  CACET_c15190 (PbpA) [AKL94968.1]
GT84+GH189+GH94
  CACET_c05050 [AKL94015.1]
GT116
  CACET_c17790 (fragment) [AKL95227.1]
GT119
  CACET_c21800 (SpovE) [AKL95626.1]
  CACET_c07450 [AKL94255.1]
  CACET_c02030 (FtsW) [AKL93719.1]
  CACET_c25240 [AKL95969.1]
GT122
  CACET_c01450 [AKL93663.1]
GTnc
  CACET_c17650 [AKL95213.1]
  CACET_c19910 [AKL95439.1]
PLnc
  CACET_c01410 [AKL93659.1]
CE4
  CACET_c19780 [AKL95426.1]
  CACET_c07990 (PdaA) [AKL94309.1]
  CACET_c05140 [AKL94024.1]
  CACET_c25750 [AKL96020.1]
  CACET_c21170 [AKL95564.1]
AA18
  CACET_c14100 [AKL94875.1]
CBM32
  CACET_c25890 [AKL96034.1]
CBM34+GH13
  CACET_c33780 [AKL96821.1]
CBM48+GH13
  CACET_c33830 (GlgB) [AKL96826.1]
CBM50
  CACET_c37100 [AKL97138.1]
  CACET_c39110 [AKL97339.1]
  CACET_c09000 [AKL94408.1]
CBM50+CBM50
  CACET_c28150 (SafA) [AKL96260.1]
CBM50+CBM50+CBM50
  CACET_c35760 [AKL97007.1]
  CACET_c12570 [AKL94722.1]
CBM50+CBM50+CBM50+CBM50
  CACET_c33050 (LysM) [AKL96749.1]
CBM50+CBM50+CBM50+CE4
  CACET_c35320 [AKL96963.1]